A KEGG organism pathway
Organism: Bacteroides ovatus (Prokaryotes > Bacteria > Bacteroidota > Bacteroides)
Derived from the reference map by orthology, which does not show that the pathway is active here.

## Genes
- ligA (Bovatus_00752): DNA ligase [K01972; EC 6.5.1.2]
- dnaC_2 (Bovatus_01085): Replicative DNA helicase [K02314; EC 5.6.2.3]
- dnaC_3 (Bovatus_01589): Replicative DNA helicase [K02314; EC 5.6.2.3]
- dnaG_2 (Bovatus_00996): DNA primase [K02316; EC 2.7.7.101]
- dnaG_3 (Bovatus_04049): DNA primase [K02316; EC 2.7.7.101]
- polA (Bovatus_03350): DNA polymerase I [K02335; EC 2.7.7.7]
- dnaE (Bovatus_02294): DNA polymerase III subunit alpha [K02337; EC 2.7.7.7]
- dnaN (Bovatus_01397): DNA polymerase III subunit beta [K02338; EC 2.7.7.7]
- Bovatus_00757: DNA polymerase III subunit delta [K02340; EC 2.7.7.7]
- dnaX_2 (Bovatus_03946): DNA polymerase III subunit tau [K02341; EC 2.7.7.7]
- Bovatus_01396: DNA polymerase III subunit epsilon [K02342; EC 2.7.7.7]
- polC (Bovatus_01476): DNA polymerase III PolC-type [K02342; EC 2.7.7.7]
- dnaX_1 (Bovatus_01690): DNA polymerase III subunit tau [K02343; EC 2.7.7.7]
- ssb_1 (Bovatus_00377): single-strand DNA-binding protein [K03111]
- ssb_2 (Bovatus_01578): single-strand DNA-binding protein [K03111]
- rnhA (Bovatus_03525): Ribonuclease H [K03469; EC 3.1.26.4]
- rnhB (Bovatus_03550): Ribonuclease HII [K03470; EC 3.1.26.4]
- recD2_5 (Bovatus_04838): ATP-dependent RecD-like DNA helicase [K10742; EC 5.6.2.3, 3.1.-.-]

This pathway is DNA replication - Bacteroides ovatus.
KEGG pathway boa03030
Class: Genetic Information Processing > Replication and repair

A complex network of interacting proteins and enzymes is required for DNA replication. Generally, DNA replication follows a multistep enzymatic pathway. At the DNA replication fork, a DNA helicase (DnaB or MCM complex) precedes the DNA synthetic machinery and unwinds the duplex parental DNA in cooperation with the SSB or RPA. On the leading strand, replication occurs continuously in a 5 to 3 direction, whereas on the lagging strand, DNA replication occurs discontinuously by synthesis and joining of short Okazaki fragments. In prokaryotes, the leading strand replication apparatus consists of a DNA polymerase (pol III core), a sliding clamp (beta), and a clamp loader (gamma delta complex). The DNA primase (DnaG) is needed to form RNA primers. Normally, during replication of the lagging-strand DNA template, an RNA primer is removed either by an RNase H or by the 5 to 3 exonuclease activity of DNA pol I, and the DNA ligase joins the Okazaki fragments. In eukaryotes, three DNA polymerases (alpha, delta, and epsilon) have been identified. DNA primase forms a permanent complex with DNA polymerase alpha. PCNA and RFC function as a clamp and a clamp loader. FEN 1 and RNase H1 remove the RNA from the Okazaki fragments and DNA ligase I joins the DNA.
